AGORA2 Escherichia coli ERR1203920: Lysine metabolism
Organism: Escherichia coli ERR1203920
15 reactions and 9 genes.

- L-Aspartate 4-semialdehyde + Pyruvate → 2,3-Dihydrodipicolinate + 2 H2O + H+ in the cytosol. dihydrodipicolinate synthase (EC 4.3.3.7), no gene assigned. MetaNetX MNXR1557.
- 2,3-Dihydrodipicolinate + H+ + NADPH ⇌ NADP+ + 2,3,4,5-Tetrahydrodipicolinate in the cytosol. Dihydrodipicolinate reductase (NADPH), reversible (EC 1.3.1.26), no gene assigned.
- H2O + Succinyl-CoA + 2,3,4,5-Tetrahydrodipicolinate → CoA + N-Succinyl-2-L-amino-6-oxoheptanedioate in the cytosol. tetrahydrodipicolinate succinylase (EC 2.3.1.117), encoded by ERR1203920.contigs.RAST.CDS.2813. MetaNetX MNXR5036.
- 2-Oxoglutarate + N-Succinyl-LL-2,6-diaminoheptanedioate ⇌ L-glutamate + N-Succinyl-2-L-amino-6-oxoheptanedioate in the cytosol. succinyldiaminopimelate transaminase (EC 2.6.1.17), encoded by ERR1203920.contigs.RAST.CDS.4349. MetaNetX MNXR32377.
- 5-Aminopentanoate + 2-Oxoglutarate ⇌ L-glutamate + 5-Oxopentanoate in the cytosol. 5-aminopentanoate:2-oxoglutarate aminotransferase (EC 2.6.1.48), no gene assigned. MetaNetX MNXR30727.
- H2O + NAD+ + 5-Oxopentanoate ⇌ Glutarate + 2 H+ + NADH in the cytosol. glutarate-semialdehyde:NAD+ oxidoreductase (EC 1.2.1.20), no gene assigned. MetaNetX MNXR4009.
- ATP + CoA + Glutarate → ADP + glutaryl-CoA(5-) + phosphate in the cytosol. glutaryl-CoA synthetase (EC 6.2.1.6), no gene assigned.
- L-2-Amino-6-oxopimelate → H2O + H+ + 2,3,4,5-Tetrahydrodipicolinate in the cytosol. L-2-Amino-6-oxopimelate conversion to 2,3,4,5-Tetrahydrodipicolinate (spontaneous), no gene assigned. MetaNetX MNXR15641.
- H2O + N-Succinyl-LL-2,6-diaminoheptanedioate → LL-2,6-Diaminoheptanedioate + Succinate in the cytosol. succinyl-diaminopimelate desuccinylase (EC 3.5.1.18), encoded by ERR1203920.contigs.RAST.CDS.2454. MetaNetX MNXR4792.
- LL-2,6-Diaminoheptanedioate ⇌ meso-2,6-Diaminoheptanedioate in the cytosol. diaminopimelate epimerase (EC 5.1.1.7), encoded by ERR1203920.contigs.RAST.CDS.1114. MetaNetX MNXR1432.
- meso-2,6-Diaminoheptanedioate + H+ → CO2 + L-lysine in the cytosol. diaminopimelate decarboxylase (EC 4.1.1.20), encoded by ERR1203920.contigs.RAST.CDS.2346. MetaNetX MNXR1430.
- L-lysine ⇌ (3S)-3,6-Diaminohexanoate in the cytosol. Lysine 2,3-aminomutase (EC 5.4.3.2), encoded by ERR1203920.contigs.RAST.CDS.3242. MetaNetX MNXR3345.
- H+ + L-lysine → 1,5-Diaminopentane + CO2 in the cytosol. lysine decarboxylase (EC 4.1.1.18), encoded by (ERR1203920.contigs.RAST.CDS.101 or ERR1203920.contigs.RAST.CDS.1458) or ERR1203920.contigs.RAST.CDS.2834. MetaNetX MNXR3346.
- 1,5-Diaminopentane + 2-Oxoglutarate → L-glutamate + H2O + H+ + Piperideine in the cytosol. Cadaverine aminotranferase, no gene assigned.
- 2 H2O + NAD+ + Piperideine → 5-Aminopentanoate + H+ + NADH in the cytosol. Piperideine dehydrogenase (EC 1.5.1), no gene assigned.

Genes: ERR1203920.contigs.RAST.CDS.2346, ERR1203920.contigs.RAST.CDS.1114, ERR1203920.contigs.RAST.CDS.3242, ERR1203920.contigs.RAST.CDS.101, ERR1203920.contigs.RAST.CDS.1458, ERR1203920.contigs.RAST.CDS.2834, ERR1203920.contigs.RAST.CDS.2454, ERR1203920.contigs.RAST.CDS.4349, ERR1203920.contigs.RAST.CDS.2813